Folate Metabolism in Microbulbifer thermotolerans DAU221
Subsystem of EMBL GEMs Microbulbifer thermotolerans DAU221, a genome-scale metabolic model of Microbulbifer thermotolerans DAU221. It holds 11 reactions and 15 genes.
The model file names no subsystems; reactions are grouped by the subsystem or pathway that their identifiers have in BiGG, VMH, KEGG or MetaCyc, so a group may be only a fragment of its pathway.

1. Alkaline phosphatase  Dihydroneopterin, EC 3.1.3.1
   2-Amino-4-hydroxy-6-(erythro-1,2,3-trihydroxypropyl)dihydropteridine triphosphate + 3 H2O => Dihydroneopterin + 2 H+ + 3 Phosphate  (cytosol)
   Genes: A3224_RS15650 [WP_067156790_1]

2. Glycolaldehyde dehydrogenase, EC 1.2.1.21
   Glycolaldehyde + H2O + NAD+ => Glycolate + 2 H+ + NADH  (cytosol)
   Genes: A3224_RS05955 [WP_067152525_1] or WP_067154011.1 or A3224_RS11005 [WP_082817497_1]

3. 2-amino-4-hydroxy-6-hydroxymethyldihydropteridine diphosphokinase
   ATP + 2 Amino 4 hydroxy 6 hydroxymethyl 7 8 dihydropteridine => AMP + H+ + 2 Amino 4 hydroxy 6 hydroxymethyl 7 8 dihydropteridine diphosphate  (cytosol)
   Genes: folK [WP_067151879_1] or folK [WP_067157304_1]

4. Dihydropteroate synthase, EC 2.5.1.15
   4-Aminobenzoate + 2 Amino 4 hydroxy 6 hydroxymethyl 7 8 dihydropteridine diphosphate => Dihydropteroate + Diphosphate  (cytosol)
   Genes: folP [WP_067151721_1] or folK [WP_067157304_1]

5. Aminomethyltransferase, EC 2.1.2.10
   5-Formyltetrahydrofolate + H+ => H2O + 5,10-Methenyltetrahydrofolate  (cytosol)
   Genes: A3224_RS14155 [WP_067155985_1]

6. Methenyltetrahydrofolate cyclohydrolase, EC 3.5.4.9
   H2O + 5,10-Methenyltetrahydrofolate <=> 10-Formyltetrahydrofolate + H+  (cytosol)
   Genes: folD [WP_067153528_1]

7. Formyltetrahydrofolate deformylase, EC 3.5.1.10
   10-Formyltetrahydrofolate + H2O => Formate + H+ + 5,6,7,8-Tetrahydrofolate  (cytosol)
   Genes: purU [WP_067154709_1]

8. Glycine Cleavage System, EC 2.1.2.10
   Glycine + NAD+ + 5,6,7,8-Tetrahydrofolate => CO2 + 5,10-Methylenetetrahydrofolate + NADH + Ammonium  (cytosol)
   Genes: lpdA [WP_067152334_1] and gcvP [WP_067154707_1] and gcvH [WP_067155953_1] and gcvT [WP_067155956_1]

9. Methylenetetrahydrofolate dehydrogenase (NADP), EC 1.5.1.5
   5,10-Methylenetetrahydrofolate + NADP+ <=> 5,10-Methenyltetrahydrofolate + NADPH  (cytosol)
   Genes: folD [WP_067153528_1]

10. Tetrahydrofolate aminomethyltransferase, EC 2.1.2.10
   H2O + 5,10-Methenyltetrahydrofolate => 5-Formyltetrahydrofolate + H+  (cytosol)
   Genes: glyA [WP_067155271_1]

11. 5 10 methylenetetrahydrofolatereductase  NADPH, EC 1.5.1.20
   2 H+ + 5,10-Methylenetetrahydrofolate + NADPH => 5-Methyltetrahydrofolate + NADP+  (cytosol)
   Genes: metF [WP_067156219_1]